Protein biosynthesis > ribosome biogenesis > small ribosomal subunit (SSU) > SSU proteome > component RPS16
Arabidopsis thaliana, MapMan bin assignment (PLAZA 5.0)

Identifier: 17.1.3.1.18
Parent bin: Protein biosynthesis > ribosome biogenesis > small ribosomal subunit (SSU) > SSU proteome

Genes assigned to this bin (3):
- AT2G09990 (Ribosomal protein S5 domain 2-like superfamily protein)
- AT3G04230 (Ribosomal protein S5 domain 2-like superfamily protein)
- AT5G18380 (Ribosomal protein S5 domain 2-like superfamily protein)
